Organism: Salipiger aestuarii. Proteins placed by automatic annotation (unreviewed entries).

Sub-pathway: dTMP from thymine
Step 1 of 2: thymidine phosphorylase (EC 2.4.2.4); pyrimidine-nucleoside phosphorylase (EC 2.4.2.2). Genes: deoA (ATI53_101093, A0A327YEW0)
  thymidine + phosphate = 2-deoxy-alpha-D-ribose 1-phosphate + thymine [RHEA:16037]

Pathway: dTMP biosynthesis via salvage pathway (pyrimidine metabolism) in Salipiger aestuarii.
